One subsystem of Penicillium chrysogenum genome-scale model (ModelSEED/ModelSEEDDatabase), a genome-scale metabolic model of Penicillium chrysogenum: 44 reactions.

1. thymidine:phosphate deoxy-alpha-D-ribosyltransferase, EC 2.4.2.4
   2-deoxyribose 1-phosphate + thymine ⇌ phosphate + thymidine  (cytosol)

2. (S)-dihydroorotate amidohydrolase, EC 3.5.2.3
   (S)-dihydroorotate + H2O ⇌ N-carbamoyl-L-aspartate  (cytosol)

3. (S)-dihydroorotate:oxygen oxidoreductase, EC 1.3.3.1
   (S)-dihydroorotate + O2 ⇌ H2O2 + orotate  (mitochondria)

4. ATP:UMP phosphotransferase, EC 2.7.4.22
   ADP + UDP ⇌ ATP + UMP  (cytosol)

5. GTP:uridine 5'-phosphotransferase, EC 2.7.1.48
   GDP + UMP ⇌ GTP + uridine  (cytosol)

6. ATP:uridine 5'-phosphotransferase, EC 2.7.1.48
   ATP + uridine → ADP + UMP  (cytosol)

7. uridine 5'-monophosphate phosphohydrolase, EC 3.1.3.5
   H2O + UMP → phosphate + uridine  (cytosol)

8. uridine ribohydrolase, EC 3.2.2.3
   H2O + uridine → D-ribose + uracil  (cytosol)

9. UMP:diphosphate phospho-alpha-D-ribosyltransferase, EC 2.4.2.9
   5-phospho-alpha-D-ribose 1-diphosphate + uracil → diphosphate + UMP  (cytosol)

10. uracil hydro-lyase (adding D-ribose 5-phosphate;pseudouridine-5'-phosphate-forming), EC 4.2.1.70
   D-ribose 5-phosphate + uracil ⇌ H2O + pseudouridine 5'-phosphate  (cytosol)

11. UTP:L-glutamine amido-ligase (ADP-forming), EC 6.3.4.2
   ATP + H2O + L-glutamine + UTP → ADP + CTP + L-glutamate + phosphate  (cytosol)

12. ribonucleoside-triphosphate reductase, EC 1.17.4.2
   CTP + thioredoxin dithiol → dCTP + H2O + thioredoxin disulfide  (cytosol)

13. ATP:dCDP phosphotransferase, EC 2.7.4.6
   ADP + dCTP ⇌ ATP + dCDP  (cytosol)

14. ATP:dCMP phosphotransferase, EC 2.7.4.14
   ADP + dCDP ⇌ ATP + dCMP  (cytosol)

15. 2'-deoxycytidine 5'-monophosphate phosphohydrolase, EC 3.1.3.5
   dCMP + H2O → deoxycytidine + phosphate  (cytosol)

16. NADPH:oxidized-thioredoxin oxidoreductase, EC 1.8.1.9
   NADPH + thioredoxin disulfide → NADP(+) + thioredoxin dithiol  (cytosol)

17. ribonucleoside-triphosphate reductase, EC 1.17.4.2
   ATP + thioredoxin dithiol → dATP + H2O + thioredoxin disulfide  (cytosol)

18. ribonucleoside-triphosphate reductase, EC 1.17.4.2
   GTP + thioredoxin dithiol → dGTP + H2O + thioredoxin disulfide  (cytosol)

19. nucleoside triphosphatase, EC 3.6.1.15
   dGTP + 3 H2O → deoxyguanosine + 3 phosphate  (cytosol)

20. ribonucleoside-triphosphate reductase, EC 1.17.4.2
   thioredoxin dithiol + UTP → dUTP + H2O + thioredoxin disulfide  (cytosol)

21. ATP:dUDP phosphotransferase, EC 2.7.4.6
   ADP + dUTP ⇌ ATP + dUDP  (cytosol)

22. dUTP nucleotidohydrolase, EC 3.6.1.23
   dUTP + H2O → diphosphate + dUMP  (cytosol)

23. 5,10-methylenetetrahydrofolate:dUMP C-methyltransferase, EC 2.1.1.45
   5,10-methylenetetrahydrofolate + dUMP → dihydrofolate + dTMP  (cytosol)

24. thymidylate 5'-phosphohydrolase, EC 3.1.3.5
   dTMP + H2O → phosphate + thymidine  (cytosol)

25. ATP:dTMP phosphotransferase, EC 2.7.4.9
   ADP + dTDP ⇌ ATP + dTMP  (cytosol)

26. 2'-deoxyuridine 5'-monophosphate phosphohydrolase, EC 3.1.3.5
   dUMP + H2O → deoxyuridine + phosphate  (cytosol)

27. ATP:CDP phosphotransferase, EC 2.7.4.6
   ADP + CTP ⇌ ATP + CDP  (cytosol)

28. uridylate kinase, EC 2.7.4.14
   ADP + CDP ⇌ ATP + CMP  (cytosol)

29. UTP:ammonia ligase (ADP-forming), EC 6.3.4.2
   ATP + NH3 + UTP → ADP + CTP + phosphate  (cytosol)

30. hydrogen-carbonate:L-glutamine amido-ligase (ADP-forming, carbamate-phosphorylating), EC 6.3.5.5
   2 ATP + CO2 + 2 H2O + L-glutamine → 2 ADP + carbamoyl phosphate + L-glutamate + phosphate  (cytosol)

31. carbamoyl-phosphate:L-aspartate carbamoyltransferase, EC 2.1.3.2
   carbamoyl phosphate + L-aspartate → N-carbamoyl-L-aspartate + phosphate  (cytosol)

32. hydrogen-carbonate:L-glutamine amido-ligase (ADP-forming, carbamate-phosphorylating), EC 6.3.5.5
   2 ATP + CO2 + 2 H2O + L-glutamine → 2 ADP + carbamoyl phosphate + L-glutamate + phosphate  (mitochondria)

33. cytidine-5'-monophosphate phosphohydrolase, EC 3.1.3.5
   CMP + H2O → cytidine + phosphate  (cytosol)

34. GTP:cytidine 5'-phosphotransferase, EC 2.7.1.48
   cytidine + GTP → CMP + GDP  (cytosol)

35. cytidine aminohydrolase, EC 3.5.4.5
   cytidine + H2O → NH3 + uridine  (cytosol)

36. UDP phosphohydrolase, EC 3.6.1.6
   H2O + UDP → phosphate + UMP  (cytosol)

37. cytidine-5'-monophosphate phosphoribohydrolase, EC 3.2.2.10
   CMP + H2O → cytosine + D-ribose 5-phosphate  (cytosol)

38. cytosine aminohydrolase, EC 3.5.4.1
   cytosine + H2O → NH3 + uracil  (cytosol)

39. nucleoside triphosphatase, EC 3.6.1.15
   GTP + 3 H2O → guanosine + 3 phosphate  (cytosol)

40. ATP:UDP phosphotransferase, EC 2.7.4.6
   ADP + UTP ⇌ ATP + UDP  (cytosol)

41. nucleoside diphosphate kinase, EC 2.7.4.6
   ADP + dTTP ⇌ ATP + dTDP  (cytosol)

42. dihydroorotate dehydrogenase, EC 1.3.5.2
   (S)-dihydroorotate [cytosol] + ubiquinone [mitochondria] → orotate [cytosol] + ubiquinol [mitochondria]

43. orotidine-5'-phosphate:diphosphate-phospho-alpha-D-ribosyl-transferase, EC 2.4.2.10
   5-phospho-alpha-D-ribose 1-diphosphate + orotate ⇌ diphosphate + orotidine 5'-phosphate  (cytosol)

44. orotidine-5'-phosphate carboxy-lyase (UMP-forming), EC 4.1.1.23
   orotidine 5'-phosphate → CO2 + UMP  (cytosol)

Subsystem: Pyrimidine metabolism